EMBL GEMs Kriegella aquimaris DSM 19886: genome-scale metabolic model of Kriegella aquimaris DSM 19886
Built automatically with CarveMe from the RefSeq genome (Machado et al. 2018, PMID 30192979).

The model has 1623 reactions, 1183 metabolites and 770 genes. Metabolites by compartment: cytosol 847, periplasm 187, extracellular space 149.
The model file names no subsystems; reactions are grouped by the subsystem or pathway that their identifiers have in BiGG, VMH, KEGG or MetaCyc, so a group may be only a fragment of its pathway.

Subsystems (reactions, genes):
- Exchange and demand reactions: 148, 0
- Cell Envelope Biosynthesis: 113, 38
- Cofactor and Prosthetic Group Biosynthesis: 112, 100
- Transport, Inner Membrane: 105, 35
- Glycerophospholipid metabolism: 104, 14
- Alternate Carbon Metabolism: 100, 94
- Nucleotide Salvage Pathway: 92, 51
- Lipopolysaccharide Biosynthesis / Recycling: 76, 25
- Transport, Outer Membrane Porin: 65, 4
- Transport: 56, 36
- Membrane Lipid Metabolism: 44, 28
- Transport, extracellular: 38, 21
- Murein Recycling: 30, 18
- Glycolysis / Gluconeogenesis: 25, 40
- Tyrosine, Tryptophan, and Phenylalanine Metabolism: 23, 23
- Arginine and proline metabolism: 22, 28
- Purine and Pyrimidine Biosynthesis: 22, 20
- Inorganic Ion Transport and Metabolism: 22, 17
- Reactions with no subsystem: 20, 15
- Transport, Outer Membrane: 19, 8
- Methionine Metabolism: 18, 17
- Valine, leucine, and isoleucine metabolism: 17, 18
- Lysine metabolism: 16, 9
- Oxidative Phosphorylation: 16, 27
- Histidine metabolism: 15, 9
- Folate Metabolism: 14, 10
- Cysteine Metabolism: 13, 23
- Threonine and Lysine Metabolism: 12, 20
- Pentose phosphate pathway: 12, 17
- Murein Biosynthesis: 10, 7
- Citric Acid Cycle: 10, 12
- Membrane Metabolism: 10, 1
- Pyruvate metabolism: 9, 9
- Glycine and Serine Metabolism: 9, 12
- Amino acids and related molecules: 8, 4
- 4 hydroxyphenylacetate catabolism: 7, 7
- Lipids: 7, 8
- Alanine and Aspartate Metabolism: 7, 11
- Nitrogen metabolism: 7, 4
- Tyrosine metabolism: 6, 5
- Vitamins and Cofactor Biosynthesis: 6, 4
- Glutamate metabolism: 6, 9
- NAD Metabolism: 6, 5
- Amino Acid Metabolism: 5, 4
- Anaplerotic Reactions: 5, 8
- Nucleotides and nucleic acids: 4, 3
- Lysine biosynthesis: 4, 3
- Methylglyoxal Metabolism: 4, 6
- Pyrimidine metabolism: 4, 3
- Aromatic Compounds Degradation, B Ketoadipate pathway: 4, 2
- Valine, leucine and isoleucine degradation: 4, 2
- Fatty acid activation: 4, 1
- Fatty Acid Metabolism: 4, 0
- Fatty acid synthesis: 4, 2
- Xylan Metabolism: 4, 2
- Glyoxylate Metabolism: 4, 3
- Riboflavin metabolism: 3, 3
- Butanoate metabolism: 3, 3
- Nucleotide Metabolism: 3, 3
- TCA cycle: 3, 5
- Glycine, serine and threonine metabolism: 3, 3
- Aromatic Compound degradation: 3, 2
- Sterol Biosynthesis: 3, 1
- Glyoxylate and dicarboxylate metabolism: 3, 3
- Central Metabolism: 3, 8
- Glycine, serine, alanine, and threonine metabolism: 3, 2
- Fructose and mannose metabolism: 3, 4
- Fatty Acid Degradation: 2, 5
- Nucleotides: 2, 3
- Glycerolipid metabolism: 2, 3
- Redox Metabolism: 2, 2
- Alternate Carbon and Nitrogen source, Amines and Polyamines Metabolism: 2, 3
- Membrane bioenergetics: 2, 1
- Purine metabolism: 2, 2
- Other Amino Acid Metabolism: 2, 2
- Energy Metabolism: 2, 1
- Glucan Metabolism: 2, 1
- Biomass and maintenance functions: 2, 3
- Gluconeogenesis: 2, 1
- Carbohydrates and related molecules: 2, 2
- Respiration: 2, 2
- Ubiquinone and other terpenoid-quinone biosynthesis: 1, 1
- IMP Biosynthesis: 1, 2
- Tryptophan metabolism: 1, 1
- Phenylalanine, tyrosine and tryptophan biosynthesis: 1, 2
- Other function: 1, 0
- Transport, ABC system: 1, 0
- Tetrahydrobiopterin: 1, 1
- Glycolysis: 1, 2
- Galactose metabolism: 1, 0
- One carbon pool by folate: 1, 2
- Putative Transporters: 1, 0
- Terpenoid backbone biosynthesis: 1, 1
- Fatty acid elongation: 1, 2
- Laminarine Metabolism: 1, 1
- Starch and sucrose metabolism: 1, 1
- Other: 1, 0
- Nitrite metabolism: 1, 1
- Arabinogalactan biosynthesis: 1, 1
- Glutathione metabolism: 1, 0
- Photorespiration/Glyoxylate Degredation: 1, 1
- Aromatic Acid Breakdown: 1, 1
- Homogentisate Pathway: 1, 1
- Vitamin B6 metabolism: 1, 4
- Pyridoxine Metabolism: 1, 2
- Alternate Carbon source: 1, 0
- Secondary transporters: 1, 1
- Oxidoreduction of electron transfer metabolites: 1, 1
- SUCC transport: 1, 1
- Cofactor and Prosthetic Group Metabolism: 1, 3
- Thiamine metabolism: 1, 1
- Aminosugar metabolism: 1, 1

Biomass reaction Biomass reaction: 0.000215957 10-Formyltetrahydrofolate + 0.497466 L-Alanine + 0.000215957 S-Adenosyl-L-methionine + 0.286451 L-Arginine + 0.233442 L-Asparagine + 0.233442 L-Aspartate + 52.4155 ATP + 0.00504062 Calcium + 0.00504062 Chloride + 0.000557809 Coenzyme A + 9.68419e-05 Co2+ + 0.129292 CTP + 0.000686609 Cu2+ + 0.0886878 L-Cysteine + 0.0253397 DATP + 0.0261638 DCTP + 0.0261638 DGTP + 0.0253397 DTTP + 0.000215957 Flavin adenine dinucleotide oxidized + 0.00650293 Fe2+ + 0.00756142 Fe3+ + 0.254849 L-Glutamine + 0.254849 L-Glutamate + 0.59329 Glycine + 0.208303 GTP + 47.0666 H2O + 0.0917461 L-Histidine + 0.281354 L-Isoleucine + 0.189029 Potassium + 0.436303 L-Leucine + 0.332324 L-Lysine + 0.148832 L-Methionine + 0.00840103 Magnesium + 0.000215957 5,10-Methylenetetrahydrofolate + 0.000669178 Mn2+ + 9.68419e-05 Menaquinol 8 + 0.00177318 Nicotinamide adenine dinucleotide + 0.000432883 Nicotinamide adenine dinucleotide phosphate + 0.179414 L-Phenylalanine + 0.214074 L-Proline + 0.000215957 Pyridoxal 5'-phosphate + 0.000215957 Riboflavin + 0.208977 L-Serine + 0.004201 Sulfate + 0.000215957 5,6,7,8-Tetrahydrofolate + 0.000215957 Thiamine diphosphate + 0.245675 L-Threonine + 0.0550478 L-Tryptophan + 0.133541 L-Tyrosine + 0.0968419 Undecaprenyl-diphospho-N-acetylmuramoyl-(N-acetylglucosamine)-L-ala-D-glu-meso-2,6-diaminopimeloyl-D-ala-D-ala + 0.139553 UTP + 0.409798 L-Valine + 0.000330231 Zinc => 52.2462 ADP + 52.2462 H+ + 52.242 Phosphate + 0.749462 Diphosphate